One subsystem of EMBL GEMs Tenacibaculum maritimum NBRC 15946 NCIMB 2154, a genome-scale metabolic model of Tenacibaculum maritimum NBRC 15946 NCIMB 2154: 4 reactions and 2 genes.
The model file names no subsystems; reactions are grouped by the subsystem or pathway that their identifiers have in BiGG, VMH, KEGG or MetaCyc, so a group may be only a fragment of its pathway.

1. L-alanine dehydrogenase, EC 1.4.1.1
   L-Alanine + H2O + NAD+ -> H+ + NADH + Ammonium + Pyruvate  (cytosol)
   Genes: WP_024740839.1

2. PUTA3, EC 1.2.1.88
   L-Glutamate 5-semialdehyde + H2O + NAD+ -> L-Glutamate + 2 H+ + NADH  (cytosol)
   Genes: WP_024740811.1

3. Ornithine transacetylase, EC 2.3.1.35
   N2-Acetyl-L-ornithine + L-Glutamate <-> N-Acetyl-L-glutamate + Ornithine  (cytosol)

4. Phosphoserine:homoserine phosphotransferase
   L-Homoserine + O-Phospho-L-serine -> O-Phospho-L-homoserine + L-Serine  (cytosol)

Subsystem: Amino Acid Metabolism